Organism: Umbelopsis isabellina. Proteins placed by automatic annotation (unreviewed entries).

Member: tetrahydrofolate synthase (EC 6.3.2.17). Genes: INT43_005626 (A0A8H7UCE1)
  (6S)-5,6,7,8-tetrahydrofolyl-(gamma-L-Glu)(n) + L-glutamate + ATP = (6S)-5,6,7,8-tetrahydrofolyl-(gamma-L-Glu)(n+1) + ADP + phosphate + H(+) [RHEA:10580]
Member: tetrahydrofolate synthase (EC 6.3.2.17); dihydrofolate synthase (EC 6.3.2.12). Genes: INT43_007137 (A0A8H7UGI6)
  (6S)-5,6,7,8-tetrahydrofolyl-(gamma-L-Glu)(n) + L-glutamate + ATP = (6S)-5,6,7,8-tetrahydrofolyl-(gamma-L-Glu)(n+1) + ADP + phosphate + H(+) [RHEA:10580]
  7,8-dihydropteroate + L-glutamate + ATP = 7,8-dihydrofolate + ADP + phosphate + H(+) [RHEA:23584]

Pathway: tetrahydrofolylpolyglutamate biosynthesis (cofactor biosynthesis) in Umbelopsis isabellina.
